Vesicle trafficking > ER export trafficking > vesicle tethering > TRAPP-I tethering complex > component TRAPPC2/TRS20
Lactuca sativa, MapMan bin assignment (PLAZA 5.0)

Identifier: 22.1.3.1.2
Parent bin: Vesicle trafficking > ER export trafficking > vesicle tethering > TRAPP-I tethering complex

Genes assigned to this bin (2):
- Lsat_1_v5_gn_5_132260
- Lsat_1_v5_gn_4_105840
